# Glycerophospholipid metabolism - Streptomyces koyangensis
KEGG pathway sky00564
Organism: Streptomyces koyangensis (Prokaryotes > Bacteria > Actinomycetota > Streptomyces)
The steps and any description are KEGG's general ones. This genome's genes are matched to them by orthology.
Class: Metabolism > Lipid metabolism

## Phosphatidylethanolamine (PE) biosynthesis, PA => PS => PE (module M00093, complete in this genome)
(1) Phosphatidate => CDP-diacylglycerol. CTP + Phosphatidate <=> Diphosphate + CDP-diacylglycerol (R01799, EC 2.7.7.41). Catalysed by phosphatidate cytidylyltransferase: D0C37_07550, D0C37_08095.
(2) CDP-diacylglycerol => Phosphatidylserine. CDP-diacylglycerol + L-Serine <=> CMP + Phosphatidylserine (R01800, EC 2.7.8.8). Catalysed by CDP-diacylglycerol---serine O-phosphatidyltransferase: pssA (D0C37_03850), pssA (D0C37_19330).
(3) Phosphatidylserine => Phosphatidylethanolamine. Phosphatidylserine <=> Phosphatidylethanolamine + CO2 (R02055, EC 4.1.1.65). Catalysed by phosphatidylserine decarboxylase: D0C37_03845.

## Further reactions
1,2-Diacyl-sn-glycerol => Phosphatidate. ATP + 1,2-Diacyl-sn-glycerol <=> ADP + Phosphatidate (R02240, EC 2.7.1.107). Catalysed by diacylglycerol kinase (ATP): D0C37_27975.
sn-Glycero-3-phosphocholine => sn-Glycerol 3-phosphate + Choline. sn-Glycero-3-phosphocholine + H2O <=> Choline + sn-Glycerol 3-phosphate (R01030, EC 3.1.4.46). Catalysed by glycerophosphoryl diester phosphodiesterase: D0C37_01655, D0C37_07480, D0C37_16845, D0C37_26410, D0C37_28445, D0C37_29155.
sn-Glycerol 3-phosphate <=> Glycerone phosphate. sn-Glycerol 3-phosphate + NAD+ <=> Glycerone phosphate + NADH + H+ (R00842, EC 1.1.1.94). Catalysed by glycerol-3-phosphate dehydrogenase (NAD(P)+): D0C37_07815.
1-Acyl-sn-glycerol 3-phosphate => Phosphatidate. Phosphatidate + CoA <=> 1-Acyl-sn-glycerol 3-phosphate + Acyl-CoA (R02241, EC 2.3.1.51). Catalysed by 1-acyl-sn-glycerol-3-phosphate acyltransferase: D0C37_08100, D0C37_25670, D0C37_27335, D0C37_28440, D0C37_29940.
Glycerone phosphate => sn-Glycerol 1-phosphate. sn-Glycerol 1-phosphate + NAD+ <=> Glycerone phosphate + NADH + H+ (R05679, EC 1.1.1.261). Catalysed by glycerol-1-phosphate dehydrogenase [NAD(P)+]: D0C37_02905.
Glycerone phosphate => sn-Glycerol 1-phosphate. sn-Glycerol 1-phosphate + NADP+ <=> Glycerone phosphate + NADPH + H+ (R05680, EC 1.1.1.261). Catalysed by glycerol-1-phosphate dehydrogenase [NAD(P)+]: D0C37_02905.
sn-Glycerol 3-phosphate <=> Glycerone phosphate. sn-Glycerol 3-phosphate + NADP+ <=> Glycerone phosphate + NADPH + H+ (R00844, EC 1.1.1.94). Catalysed by glycerol-3-phosphate dehydrogenase (NAD(P)+): D0C37_07815.
sn-Glycerol 3-phosphate <=> Glycerone phosphate. sn-Glycerol 3-phosphate + FAD <=> Glycerone phosphate + FADH2 (R00848, EC 1.1.5.3). Catalysed by glycerol-3-phosphate dehydrogenase: D0C37_20705, D0C37_27825, D0C37_31420.
sn-Glycero-3-phosphoethanolamine => Ethanolamine + sn-Glycerol 3-phosphate. sn-Glycero-3-phosphoethanolamine + H2O <=> Ethanolamine + sn-Glycerol 3-phosphate (R01470, EC 3.1.4.46). Catalysed by glycerophosphoryl diester phosphodiesterase: D0C37_01655, D0C37_07480, D0C37_16845, D0C37_26410, D0C37_28445, D0C37_29155.
CDP-diacylglycerol => Phosphatidylglycerophosphate. CDP-diacylglycerol + sn-Glycerol 3-phosphate <=> CMP + Phosphatidylglycerophosphate (R01801, EC 2.7.8.5). Catalysed by CDP-diacylglycerol---glycerol-3-phosphate 3-phosphatidyltransferase: pgsA (D0C37_07105).
CDP-diacylglycerol + Phosphatidylglycerol => Cardiolipin. Phosphatidylglycerol + CDP-diacylglycerol <=> Cardiolipin + CMP (R02030, EC 2.7.8.41). Catalysed by cardiolipin synthase (CMP-forming): D0C37_29325.

## Other genes on the map
D0C37_25225: cardiolipin synthase

## Modules complete in this genome
Phosphatidylethanolamine (PE) biosynthesis, PA => PS => PE (M00093)
